CDP-diacylglycerol biosynthesis in Pseudomonas batumici

Class: Phospholipid metabolism. Proteins placed by automatic annotation (unreviewed entries).

Sub-pathway: CDP-diacylglycerol from sn-glycerol 3-phosphate
Step 1 of 3: glycerol-3-phosphate 1-O-acyltransferase (EC 2.3.1.15). Genes: plsB (UCMB321_1294, A0A0C2I6X4)
  sn-glycerol 3-phosphate + an acyl-CoA = a 1-acyl-sn-glycero-3-phosphate + CoA [RHEA:15325]
Step 2 of 3: 1-acylglycerol-3-phosphate O-acyltransferase (EC 2.3.1.51). Genes: UCMB321_1856 (A0A0C2IHB9)
  a 1-acyl-sn-glycero-3-phosphate + an acyl-CoA = a 1,2-diacyl-sn-glycero-3-phosphate + CoA [RHEA:19709]
Step 3 of 3: phosphatidate cytidylyltransferase (EC 2.7.7.41). Genes: UCMB321_1319 (A0A0C2I6Z4)
  a 1,2-diacyl-sn-glycero-3-phosphate + CTP + H(+) = a CDP-1,2-diacyl-sn-glycerol + diphosphate [RHEA:16229]
